PpGpp biosynthesis in Pontibacillus yanchengensis Y32

Class: Purine metabolism. Proteins placed by automatic annotation (unreviewed entries).

Other members. Genes: N782_15480 (A0A0A2TFP4), N782_10310 (A0A0A2TUD7)
